# PI3K-Akt signaling pathway - Eulemur rufifrons (Bennett's brown lemur)
KEGG pathway eruf04151
Organism: Eulemur rufifrons (Bennett's brown lemur) (Eukaryotes > Animals > Mammals > Primates)
Projected from a reference pathway through KEGG orthologs, so not all of it need apply to this organism.
Only part of this genome's gene assignments is listed here.
Class: Environmental Information Processing > Signal transduction

## Interactions and regulation (reference wiring, genes placed by orthology)
STK11 activates PRKAA2/PRKAA1.
PRKAA2/PRKAA1 activates the complex of TSC2 + TSC1.
The complex of TSC2 + TSC1 inhibits RHEB.
RHEB activates the complex of RPTOR + MTOR + MLST8.
The complex of RPTOR + MTOR + MLST8 inhibits EIF4EBP1 by phosphorylation.
AMP activates PRKAA2/PRKAA1.
DDIT4 indirectly activates the complex of TSC2 + TSC1.
MTOR activates RPS6KB2/RPS6KB1 by phosphorylation.
RPS6KB2/RPS6KB1 activates EIF4B by phosphorylation.
EGF group (EGF, EREG, AREG, FGF1, FGF22, FGF7, FGF8, FGF16, FGF9, FGF4, FGF3, FGF18, FGF17, FGF20, FGF5, FGF6, FGF10, FGF19, FGF23, NGF, BDNF, NTF3, NTF4, INS, IGF1, IGF2, PDGFA, PDGFB, PDGFD, PDGFC, CSF1, KITLG, FLT3LG, VEGFA, VEGFB, PGF, VEGFD, VEGFC, HGF, ANGPT1, ANGPT2, ANGPT4, EFNA2, EFNA3, EFNA4, EFNA1, EFNA5, GDNF, NRTN, ARTN, PSPN) activates EGFR group (EGFR, ERBB2, ERBB3, ERBB4, FGFR1, FGFR2, FGFR3, FGFR4, NGFR, NTRK1, NTRK2, INSR, IGF1R, PDGFRA, PDGFRB, CSF1R, KIT, FLT3, FLT1, FLT4, KDR, MET, TEK, EPHA2, RET).
EGFR group activates GRB2 and IRS1.
GRB2 activates SOS2/SOS1.
SOS2/SOS1 activates HRAS/KRAS/NRAS.
HRAS/KRAS/NRAS activates RAF1 and PIK3CA group (PIK3CA, PIK3CB, PIK3CD, PIK3R2, PIK3R1, 138390622 [PIK3R1_2_3]).
RAF1 activates MAP2K1/MAP2K2 by phosphorylation.
MAP2K1/MAP2K2 activates MAPK3/MAPK1 by phosphorylation.
PIK3CA group activates Phosphatidylinositol-3,4,5-trisphosphate.
Phosphatidylinositol-3,4,5-trisphosphate activates PDPK1 and AKT2/AKT3/AKT1.
PDPK1 activates RPS6KB2/RPS6KB1, PRKCA, PKN1/PKN2, SGK1/SGK2/SGK3 and AKT2/AKT3/AKT1 by phosphorylation.
AKT2/AKT3/AKT1 activates NOS3, CREB1 group (CREB1, ATF2, ATF4, CREB3L2, CREB3L1, CREB3, CREB3L4, CREB3L3, CREB5, ATF6B, 138376966 [ATF4]) and IKBKG/CHUK/IKBKB by phosphorylation.
AKT2/AKT3/AKT1 inhibits RAF1, GSK3B, CDKN1A, CDKN1B, FOXO3, BAD, CASP9, the complex of TSC2 + TSC1 and NR4A1 by phosphorylation.
AKT2/AKT3/AKT1 is linked to BRCA1 (relation type not given).
GSK3B inhibits GYS1/GYS2, MYC and CCND1 by phosphorylation.
CDKN1B inhibits the complex of CDK2/CDK4/CDK6 + CCND1 group (CCND1, CCND2, CCND3, CCNE1, CCNE2).
CDKN1A inhibits the complex of CDK2/CDK4/CDK6 + CCND1 group.
BAD inhibits BCL2L1/138378486 [BCL2L1] and BCL2.
FOXO3 induces expression of CDKN1B, 138373977 [RBL2], PCK2/PCK1, G6PC2/G6PC1/G6PC3, FASLG and BCL2L11.
NR4A1 inhibits RXRA and BCL2.
IKBKG/CHUK/IKBKB indirectly activates NFKB1/RELA.
NFKB1/RELA induces expression of BCL2L1/138378486 [BCL2L1] and MYB.
CREB1 group induces expression of BCL2 and MCL1.
IRS1 activates PIK3CA group.
TLR2/TLR4 activates RAC1.
RAC1 activates PIK3CA group.
PPP2CA group (PPP2CA, PPP2CB, PPP2R1A, PPP2R1B, PPP2R2D, PPP2R2B, PPP2R2A, PPP2R2C, PPP2R3B, PPP2R3A, PPP2R3C, PPP2R5A, PPP2R5B, PPP2R5E, PPP2R5D, PPP2R5C) inhibits AKT2/AKT3/AKT1 by dephosphorylation.
PRL group (PRL, IL2, IL6, IL4, IL7, IFNB1, EPO, 138392402 [GH], 138387312 [IFNA], 138387315 [IFNA]) activates the complex of GHR group (GHR, PRLR, OSMR, IL2RA, IL2RB, IL3RA, IL6R, IL4R, IL7R, IFNAR1, IFNAR2, EPOR, CSF3R) + JAK1/JAK2/JAK3.
CD19 activates PIK3CA group.
SYK activates CD19 by phosphorylation.
JAK1/JAK2/JAK3 activates PIK3CA group.
THEM4 inhibits AKT2/AKT3/AKT1.
VWF group (VWF, THBS1, LAMC1, LAMB1, LAMA1, LAMA2, FN1, COL1A2, COL1A1, COL2A1, COL4A6, COL4A5, COL4A2, COL4A1, COL4A3, COL4A4, COL6A3, COL6A5, COL6A2, COL6A1, COL9A2, COL9A1, COL9A3, LAMA3, LAMA5, LAMA4, LAMB2, LAMB3, LAMB4, LAMC2, LAMC3, CHAD, RELN, SPP1, VTN, TNC, TNN, TNR, TNXB, IBSP, 138378444 [COL4A], 138385884 [COL4A], 138385797 [COL6A], 138386691 [COL6A]) activates the complex of ITGA2B group (ITGA2B, ITGA1, ITGA2, ITGA3, ITGA4, ITGA5, ITGA6, ITGAV, ITGA7, ITGA8, ITGA9, ITGA10, ITGA11) + ITGB1 group (ITGB1, ITGB3, ITGB4, ITGB5, ITGB6, ITGB7, ITGB8, 138380615 [ITGB3]) + PTK2.
PTK2 activates PIK3CA group.
MAGI1/MAGI2 activates PTEN.
PTEN inhibits Phosphatidylinositol-3,4,5-trisphosphate by dephosphorylation.
The complex of HSP90B1 + CDC37 activates AKT2/AKT3/AKT1.
CRTC2 activates AKT2/AKT3/AKT1 by phosphorylation.
YWHAZ group (YWHAZ, YWHAQ, YWHAB, YWHAE, YWHAG, YWHAH) inhibits FOXO3 and BAD.
The complex of GNB1 group (GNB1, GNB4, GNB5, GNG3, GNG4, GNG5, GNG7, GNG10, GNG11, GNG12, GNGT1, GNGT2) + F2R group (F2R, CHRM1, CHRM2, LPAR1, LPAR2, LPAR4, LPAR5, LPAR6) activates PIK3CG/PIK3R6/PIK3R5.
PIK3CG/PIK3R6/PIK3R5 activates Phosphatidylinositol-3,4,5-trisphosphate.

## Genes
GYS1 (138374705): glycogen synthase [K00693; EC 2.4.1.11]
GYS2 (138397268): glycogen synthase [K00693; EC 2.4.1.11]
PIK3CA (138386476): phosphatidylinositol-4,5-bisphosphate 3-kinase catalytic subunit alpha/beta/delta [K00922; EC 2.7.1.153]
PIK3CB (138386643): phosphatidylinositol-4,5-bisphosphate 3-kinase catalytic subunit alpha/beta/delta [K00922; EC 2.7.1.153]
PIK3CD (138390436): phosphatidylinositol-4,5-bisphosphate 3-kinase catalytic subunit alpha/beta/delta [K00922; EC 2.7.1.153]
G6PC2 (138385369): glucose-6-phosphatase [K01084; EC 3.1.3.9]
G6PC1 (138392154): glucose-6-phosphatase [K01084; EC 3.1.3.9]
G6PC3 (138392168): glucose-6-phosphatase [K01084; EC 3.1.3.9]
PTEN (138375975): phosphatidylinositol-3,4,5-trisphosphate 3-phosphatase and dual-specificity protein phosphatase PTEN [K01110; EC 3.1.3.16, 3.1.3.48, 3.1.3.67]
PCK2 (138378384): phosphoenolpyruvate carboxykinase (GTP) [K01596; EC 4.1.1.32]
PCK1 (138401165): phosphoenolpyruvate carboxykinase (GTP) [K01596; EC 4.1.1.32]
CDK4 (138396296): cyclin-dependent kinase 4 [K02089; EC 2.7.11.22]
CDK6 (138377191): cyclin-dependent kinase 6 [K02091; EC 2.7.11.22]
BAD (138385370): Bcl-2-antagonist of cell death [K02158]
BCL2 (138383246): apoptosis regulator Bcl-2 [K02161]
CDK2 (138396388): cyclin-dependent kinase 2 [K02206; EC 2.7.11.22]
MCL1 (138390845): induced myeloid leukemia cell differentiation protein Mcl-1 isoform X1 [K02539]
NFKB1 (138394013): nuclear factor NF-kappa-B p105 subunit [K02580]
NGF (138390098): nerve growth factor, beta [K02582]
NGFR (138391480): tumor necrosis factor receptor superfamily member 16 [K02583]
PIK3R2 (138388382): phosphoinositide-3-kinase regulatory subunit alpha/beta/delta [K02649]
138390622: phosphoinositide-3-kinase regulatory subunit alpha/beta/delta [K02649]
PIK3R1 (138398271): phosphoinositide-3-kinase regulatory subunit alpha/beta/delta [K02649]
PRKCA (138392202): classical protein kinase C alpha type [K02677; EC 2.7.11.13]
HRAS (138384729): GTPase HRas [K02833]
GSK3B (138387912): glycogen synthase kinase 3 beta [K03083; EC 2.7.11.26]
SOS2 (138394642): son of sevenless [K03099]
SOS1 (138399764): son of sevenless [K03099]
NTRK1 (138389900): neurotrophic tyrosine kinase receptor type 1 [K03176; EC 2.7.10.1]
EIF4B (138397503): translation initiation factor 4B [K03258]
PPP2R1A (138374164): serine/threonine-protein phosphatase 2A regulatory subunit A [K03456]
PPP2R1B (138385140): serine/threonine-protein phosphatase 2A regulatory subunit A [K03456]
VWF (138397437): von Willebrand factor [K03900]
F2R (138397936): coagulation factor II (thrombin) receptor [K03914]
CHRM1 (138384598): muscarinic acetylcholine receptor M1 [K04129]
CHRM2 (138377358): muscarinic acetylcholine receptor M2 [K04130]
LPAR6 (138382727): lysophosphatidic acid receptor 6 [K04273]
LPAR4 (138378579): lysophosphatidic acid receptor 4 [K04275]
LPAR1 (138387485): lysophosphatidic acid receptor 1 [K04289]
LPAR2 (138399779): lysophosphatidic acid receptor 2 [K04291]
GNG12 (138389591): guanine nucleotide-binding protein G(I)/G(S)/G(O) subunit gamma-12 [K04347]
PPP2R2D (138376222): serine/threonine-protein phosphatase 2A regulatory subunit B [K04354]
PPP2R2B (138393111): serine/threonine-protein phosphatase 2A regulatory subunit B [K04354]
PPP2R2A (138393599): serine/threonine-protein phosphatase 2A regulatory subunit B [K04354]
PPP2R2C (138400770): serine/threonine-protein phosphatase 2A regulatory subunit B [K04354]
BDNF (138384309): brain-derived neurotrophic factor [K04355]
NTF3 (138396990): neurotrophin 3 [K04356]
EGF (138375527): epidermal growth factor [K04357]
FGF22 (138374054): fibroblast growth factor [K04358]
FGF7 (138376106): fibroblast growth factor [K04358]
FGF8 (138376329): fibroblast growth factor [K04358]
FGF16 (138378623): fibroblast growth factor [K04358]
FGF9 (138382811): fibroblast growth factor [K04358]
FGF4 (138384664): fibroblast growth factor [K04358]
FGF3 (138385029): fibroblast growth factor [K04358]
FGF18 (138393132): fibroblast growth factor [K04358]
FGF17 (138393741): fibroblast growth factor [K04358]
FGF20 (138393752): fibroblast growth factor [K04358]
FGF5 (138393987): fibroblast growth factor [K04358]
FGF6 (138397214): fibroblast growth factor [K04358]
FGF10 (138398318): fibroblast growth factor [K04358]
PDGFA (138394180): platelet-derived growth factor subunit A [K04359]
NTRK2 (138387180): neurotrophic tyrosine kinase receptor type 2 [K04360; EC 2.7.10.1]
EGFR (138377172): epidermal growth factor receptor [K04361; EC 2.7.10.1]
FGFR1 (138393644): fibroblast growth factor receptor 1 [K04362; EC 2.7.10.1]
PDGFRA (138375048): platelet-derived growth factor receptor alpha [K04363; EC 2.7.10.1]
GRB2 (138392224): growth factor receptor-bound protein 2 [K04364]
RAF1 (138392974): RAF proto-oncogene serine/threonine-protein kinase [K04366; EC 2.7.11.1]
MAP2K1 (138392142): mitogen-activated protein kinase kinase 1 [K04368; EC 2.7.12.2]
MAP2K2 (138390757): mitogen-activated protein kinase kinase 2 [K04369; EC 2.7.12.2]
MAPK3 (138394041): mitogen-activated protein kinase 1/3 [K04371; EC 2.7.11.24]
MAPK1 (138401920): mitogen-activated protein kinase 1/3 [K04371; EC 2.7.11.24]
138376966: cyclic AMP-dependent transcription factor ATF-4 [K04374]
ATF4 (138396412): cyclic AMP-dependent transcription factor ATF-4 [K04374]
MYC (138381280): Myc proto-oncogene protein [K04377]
PPP2CA (138393038): serine/threonine-protein phosphatase 2A catalytic subunit [K04382; EC 3.1.3.16]
PPP2CB (138393771): serine/threonine-protein phosphatase 2A catalytic subunit [K04382; EC 3.1.3.16]
FASLG (138389766): tumor necrosis factor ligand superfamily member 6 [K04389]
RAC1 (138394525): Ras-related C3 botulinum toxin substrate 1 [K04392]
CASP9 (138389168): caspase 9 [K04399; EC 3.4.22.62]
JAK2 (138387249): Janus kinase 2 [K04447; EC 2.7.10.2]
ATF2 (138384994): cyclic AMP-dependent transcription factor ATF-2 [K04450]
TP53 (138391902): tumor protein p53 [K04451]
AKT2 (138374757): RAC serine/threonine-protein kinase [K04456; EC 2.7.11.1]
AKT3 (138393399): RAC serine/threonine-protein kinase [K04456; EC 2.7.11.1]
AKT1 (138396936): RAC serine/threonine-protein kinase [K04456; EC 2.7.11.1]
NR4A1 (138396653): nuclear receptor subfamily 4 group A member 1 [K04465]
CHUK (138376631): inhibitor of nuclear factor kappa-B kinase subunit alpha [K04467; EC 2.7.11.10]
CCND1 (138385387): G1/S-specific cyclin-D1 [K04503]
INS (138385441): insulin [K04526]
INSR (138390475): insulin receptor [K04527; EC 2.7.10.1]
GNB1 (138379604): guanine nucleotide-binding protein G(I)/G(S)/G(T) subunit beta-1 [K04536]
GNB4 (138386473): guanine nucleotide-binding protein subunit beta-4 [K04538]
GNB5 (138375830): guanine nucleotide-binding protein subunit beta-5 [K04539]
GNG3 (138385320): guanine nucleotide-binding protein G(I)/G(S)/G(O) subunit gamma-3 [K04540]
GNG4 (138393485): guanine nucleotide-binding protein G(I)/G(S)/G(O) subunit gamma-4 [K04541]
GNG5 (138389640): guanine nucleotide-binding protein G(I)/G(S)/G(O) subunit gamma-5 [K04542]
GNG7 (138402106): guanine nucleotide-binding protein G(I)/G(S)/G(O) subunit gamma-7 [K04543]
GNG10 (138387490): guanine nucleotide-binding protein G(I)/G(S)/G(O) subunit gamma-10 [K04545]
GNG11 (138377245): guanine nucleotide-binding protein G(I)/G(S)/G(O) subunit gamma-11 [K04546]
GNGT1 (138377399): guanine nucleotide-binding protein G(T) subunit gamma-T1 [K04548]
GNGT2 (138391485): guanine nucleotide-binding protein G(I)/G(S)/G(O) subunit gamma-T2 [K04549]
138378486: Bcl-2-like 1 (apoptosis regulator Bcl-X) [K04570]
BCL2L1 (138400811): Bcl-2-like 1 (apoptosis regulator Bcl-X) [K04570]
RPS6KB2 (138384686): ribosomal protein S6 kinase beta [K04688; EC 2.7.11.1]
RPS6KB1 (138392048): ribosomal protein S6 kinase beta [K04688; EC 2.7.11.1]
RELA (138385332): transcription factor p65 [K04735]
IL3RA (138379061): interleukin 3 receptor alpha [K04737]
IL6R (138390810): interleukin 6 receptor [K05055]
OSMR (138397897): oncostatin M receptor [K05057]
CSF3R (138389373): granulocyte colony-stimulating factor receptor [K05061]
IL2RA (138375357): interleukin 2 receptor alpha [K05068]
IL2RB (138396555): interleukin 2 receptor beta [K05069]
IL4R (138394625): interleukin 4 receptor [K05071]
IL7R (138398166): interleukin 7 receptor [K05072]
EPOR (138400787): erythropoietin receptor [K05079]
GHR (138398407): growth hormone receptor [K05080]
PRLR (138398321): prolactin receptor [K05081]
ERBB2 (138392101): receptor tyrosine-protein kinase erbB-2 [K05083; EC 2.7.10.1]
ERBB3 (138396259): receptor tyrosine-protein kinase erbB-3 [K05084; EC 2.7.10.1]
ERBB4 (138387245): receptor tyrosine-protein kinase erbB-4 [K05085; EC 2.7.10.1]
IGF1R (138381495): insulin-like growth factor 1 receptor [K05087; EC 2.7.10.1]
PDGFRB (138392964): platelet-derived growth factor receptor beta [K05089; EC 2.7.10.1]
CSF1R (138392965): macrophage colony-stimulating factor 1 receptor [K05090; EC 2.7.10.1]
KIT (138374386): proto-oncogene tyrosine-protein kinase Kit [K05091; EC 2.7.10.1]
FLT3 (138382783): fms-related tyrosine kinase 3 [K05092; EC 2.7.10.1]
FGFR2 (138376230): fibroblast growth factor receptor 2 [K05093; EC 2.7.10.1]
FGFR3 (138400990): fibroblast growth factor receptor 3 [K05094; EC 2.7.10.1]
FGFR4 (138388295): fibroblast growth factor receptor 4 [K05095; EC 2.7.10.1]
FLT1 (138382992): FMS-like tyrosine kinase 1 [K05096; EC 2.7.10.1]
FLT4 (138383513): FMS-like tyrosine kinase 4 [K05097; EC 2.7.10.1]
KDR (138374327): kinase insert domain protein receptor [K05098; EC 2.7.10.1]
MET (138377591): proto-oncogene tyrosine-protein kinase Met [K05099; EC 2.7.10.1]
EPHA2 (138390471): Eph receptor A2 [K05103; EC 2.7.10.1]
TEK (138387339): endothelial-specific receptor tyrosine kinase [K05121; EC 2.7.10.1]
RET (138376595): proto-oncogene tyrosine-protein kinase Ret [K05126; EC 2.7.10.1]
IFNAR1 (138386108): interferon receptor 1 [K05130]
IFNAR2 (138387855): interferon receptor 2 [K05131]
IL6 (138376969): interleukin 6 [K05405]
138387312: interferon alpha-10-like [K05414]
138387315: interferon alpha-10-like [K05414]
IFNB1 (138387304): interferon beta [K05415]
IL2 (138398898): interleukin 2 [K05429]
IL4 (138393025): interleukin 4 [K05430]
IL7 (138381800): interleukin 7 [K05431]
EPO (138394521): erythropoietin [K05437]
138392402: growth hormone [K05438]
PRL (138398929): prolactin [K05439]
VEGFA (138395934): vascular endothelial growth factor A [K05448]
VEGFD (138378508): vascular endothelial growth factor C/D [K05449]
VEGFC (138398886): vascular endothelial growth factor C/D [K05449]
PDGFD (138383874): platelet derived growth factor C/D [K05450]
PDGFC (138398621): platelet derived growth factor C/D [K05450]
GDNF (138398257): glial cell derived neurotrophic factor [K05452]
CSF1 (138390898): macrophage colony-stimulating factor 1 [K05453]
FLT3LG (138374465): fms-related tyrosine kinase 3 ligand [K05454]
IGF1 (138397492): insulin-like growth factor 1 [K05459]
HGF (138376862): hepatocyte growth factor [K05460]
KITLG (138396806): KIT ligand [K05461]
EFNA2 (138373878): ephrin-A [K05462]
EFNA3 (138389940): ephrin-A [K05462]
EFNA4 (138389941): ephrin-A [K05462]
EFNA1 (138390800): ephrin-A [K05462]
EFNA5 (138398150): ephrin-A [K05462]
ANGPT1 (138381693): angiopoietin 1 [K05465]
ANGPT2 (138393687): angiopoietin 2 [K05466]
ANGPT4 (138400905): angiopoietin 4 [K05467]
MAGI2 (138377303): atrophin-1 interacting protein 1 [K05629]
MAGI1 (138388258): atrophin-1 interacting protein 3 (BAI1-associated protein 1) [K05631]
LAMC1 (138375844): laminin, gamma 1 [K05635]
LAMB1 (138377048): laminin, beta 1 [K05636]
LAMA1 (138383188): laminin, alpha 1/2 [K05637]
LAMA2 (138396065): laminin, alpha 1/2 [K05637]
FN1 (138391457): fibronectin 1 [K05717]
ITGB1 (138375272): integrin beta 1 [K05719]
PTK2 (138382002): focal adhesion kinase 1 [K05725; EC 2.7.10.2]
SYK (138387099): spleen tyrosine kinase [K05855; EC 2.7.10.2]
CREB1 (138383111): cyclic AMP-responsive element-binding protein 1 [K05870]
PKN1 (138389120): serine/threonine-protein kinase N1 [K06071; EC 2.7.11.13]
COL1A2 (138377536): collagen type I alpha [K06236]
COL1A1 (138392078): collagen type I alpha [K06236]
138378444: collagen type IV alpha [K06237]
COL4A6 (138378914): collagen type IV alpha [K06237]
COL4A5 (138379076): collagen type IV alpha [K06237]
COL4A2 (138382943): collagen type IV alpha [K06237]
COL4A1 (138382945): collagen type IV alpha [K06237]
138385884: collagen type IV alpha [K06237]
COL4A3 (138387181): collagen type IV alpha [K06237]
COL4A4 (138387186): collagen type IV alpha [K06237]
COL6A3 (138381931): collagen type VI alpha [K06238]
138385797: collagen type VI alpha [K06238]
COL6A5 (138386690): collagen type VI alpha [K06238]
138386691: collagen type VI alpha [K06238]
COL6A2 (138387779): collagen type VI alpha [K06238]
COL6A1 (138387780): collagen type VI alpha [K06238]
LAMA3 (138383480): laminin, alpha 3/5 [K06240]
LAMA5 (138400746): laminin, alpha 3/5 [K06240]
LAMA4 (138395914): laminin, alpha 4 [K06241]
LAMB2 (138388157): laminin, beta 2 [K06243]
LAMB3 (138375646): laminin, beta 3 [K06244]
LAMB4 (138377138): laminin, beta 4 [K06245]
LAMC2 (138375604): laminin, gamma 2 [K06246]
LAMC3 (138387635): laminin, gamma 3 [K06247]
CHAD (138392076): chondroadherin [K06248]
RELN (138377503): reelin [K06249; EC 3.4.21.-]
SPP1 (138393960): secreted phosphoprotein 1 [K06250]
VTN (138392009): vitronectin [K06251]
TNC (138388471): tenascin [K06252]
TNN (138389779): tenascin [K06252]
TNR (138389781): tenascin [K06252]
TNXB (138395720): tenascin [K06252]
IBSP (138394002): integrin binding sialoprotein [K06253]
PDPK1 (138394731): 3-phosphoinositide dependent protein kinase-1 [K06276; EC 2.7.11.1]
CD19 (138394286): B-lymphocyte antigen CD19 [K06465]
ITGA2B (138392178): integrin alpha 2B [K06476]
ITGA1 (138398447): integrin alpha 1 [K06480]
ITGA2 (138398021): integrin alpha 2 [K06481]
ITGA3 (138391472): integrin alpha 3 [K06482]
ITGA4 (138384583): integrin alpha 4 [K06483]
ITGA5 (138397511): integrin alpha 5 [K06484]
ITGA6 (138385170): integrin alpha 6 [K06485]
ITGAV (138397425): integrin alpha V [K06487]
138380615: integrin beta 3 [K06493]
ITGB3 (138391685): integrin beta 3 [K06493]
ITGB4 (138392229): integrin beta 4 [K06525]
ITGA7 (138396673): integrin alpha 7 [K06583]
ITGA8 (138375372): integrin alpha 8 [K06584]
ITGA9 (138388092): integrin alpha 9 [K06585]
ITGA10 (138390857): integrin alpha 10 [K06586]
ITGA11 (138375030): integrin alpha 11 [K06587]
ITGB5 (138386352): integrin beta 5 [K06588]
ITGB6 (138386061): integrin beta 6 [K06589]
ITGB7 (138397604): integrin beta 7 [K06590]
ITGB8 (138377381): integrin beta 8 [K06591]
CDKN1B (138396348): cyclin-dependent kinase inhibitor 1B [K06624]
CDKN1A (138395295): cyclin-dependent kinase inhibitor 1A [K06625]
CCNE1 (138374388): G1/S-specific cyclin-E1 [K06626]
CCNE2 (138381744): G1/S-specific cyclin-E1 [K06626]
YWHAE (138391987): 14-3-3 protein epsilon [K06630]
PRKAA2 (138390661): 5'-AMP-activated protein kinase, catalytic alpha subunit [K07198; EC 2.7.11.31]
PRKAA1 (138397851): 5'-AMP-activated protein kinase, catalytic alpha subunit [K07198; EC 2.7.11.31]
MTOR (138390449): serine/threonine-protein kinase mTOR [K07203; EC 2.7.11.1]
RPTOR (138392266): regulatory associated protein of mTOR [K07204]
EIF4EBP1 (138393787): eukaryotic translation initiation factor 4E binding protein 1 [K07205]
TSC1 (138388540): tuberous sclerosis 1 [K07206]
TSC2 (138394746): tuberous sclerosis 2 [K07207]
RHEB (138376899): Ras homolog enriched in brain [K07208]
IKBKB (138393648): inhibitor of nuclear factor kappa-B kinase subunit beta [K07209; EC 2.7.11.10]
IKBKG (138378585): inhibitor of nuclear factor kappa-B kinase subunit gamma [K07210]
STK11 (138391361): serine/threonine-protein kinase 11 [K07298; EC 2.7.11.1]
KRAS (138397627): GTPase KRas [K07827]
NRAS (138390105): GTPase NRas [K07828]
COL9A2 (138390587): collagen type IX alpha [K08131]
COL9A1 (138395951): collagen type IX alpha [K08131]
COL9A3 (138400748): collagen type IX alpha [K08131]
MLST8 (138394376): target of rapamycin complex subunit LST8 [K08266]
DDIT4 (138376098): DNA-damage-inducible transcript 4 [K08270]
LPAR5 (138397451): lysophosphatidic acid receptor 5 [K08390]
RXRA (138388547): retinoid X receptor alpha [K08524]
CREB5 (138377257): cyclic AMP-responsive element-binding protein 5 [K09047]
CREB3L2 (138376804): cyclic AMP-responsive element-binding protein 3 [K09048]
CREB3L1 (138384372): cyclic AMP-responsive element-binding protein 3 [K09048]
CREB3 (138388413): cyclic AMP-responsive element-binding protein 3 [K09048]
CREB3L4 (138389956): cyclic AMP-responsive element-binding protein 3 [K09048]
CREB3L3 (138390745): cyclic AMP-responsive element-binding protein 3 [K09048]
ATF6B (138395188): cyclic AMP-dependent transcription factor ATF-6 beta [K09049]
FOXO3 (138395530): forkhead box protein O3 [K09408]
MYB (138395063): transcriptional activator Myb [K09420]
HSP90B1 (138397417): heat shock protein 90kDa beta [K09487]
CDC37 (138400570): cell division cycle protein 37 [K09554]
AREG (138374548): amphiregulin [K09782]
EREG (138374359): epiregulin [K09784]
CCND2 (138396569): G1/S-specific cyclin-D2 [K10151]
CCND3 (138395158): G1/S-specific cyclin-D3 [K10152]
TLR2 (138398593): toll-like receptor 2 [K10159]
TLR4 (138387524): toll-like receptor 4 [K10160]
BRCA1 (138392157): breast cancer type 1 susceptibility protein [K10605; EC 2.3.2.27]
JAK1 (138390678): Janus kinase 1 [K11217; EC 2.7.10.2]
JAK3 (138399181): Janus kinase 3 [K11218; EC 2.7.10.2]
PPP2R3B (138377840): serine/threonine-protein phosphatase 2A regulatory subunit B'' [K11583]
PPP2R3A (138386663): serine/threonine-protein phosphatase 2A regulatory subunit B'' [K11583]
PPP2R3C (138394533): serine/threonine-protein phosphatase 2A regulatory subunit B'' [K11583]
PPP2R5A (138375563): serine/threonine-protein phosphatase 2A regulatory subunit B' [K11584]
PPP2R5B (138385356): serine/threonine-protein phosphatase 2A regulatory subunit B' [K11584]
PPP2R5E (138395049): serine/threonine-protein phosphatase 2A regulatory subunit B' [K11584]
PPP2R5D (138395358): serine/threonine-protein phosphatase 2A regulatory subunit B' [K11584]
PPP2R5C (138396472): serine/threonine-protein phosphatase 2A regulatory subunit B' [K11584]
NTF4 (138374714): neurotrophin 4 [K12457]
NOS3 (138377396): nitric-oxide synthase, endothelial [K13242; EC 1.14.13.39]
SGK1 (138395169): serum/glucocorticoid-regulated kinase 1 [K13302; EC 2.7.11.1]
SGK2 (138400674): serum/glucocorticoid-regulated kinase 2 [K13303; EC 2.7.11.1]
SGK3 (138381841): serum/glucocorticoid-regulated kinase 3 [K13304; EC 2.7.11.1]
IGF2 (138385440): insulin-like growth factor 2 [K13769]
IRS1 (138387509): insulin receptor substrate 1 [K16172]
YWHAZ (138381302): 14-3-3 protein beta/theta/zeta [K16197]
YWHAQ (138399518): 14-3-3 protein beta/theta/zeta [K16197]
YWHAB (138400544): 14-3-3 protein beta/theta/zeta [K16197]
YWHAG (138394425): 14-3-3 protein gamma/eta [K16198]
YWHAH (138401414): 14-3-3 protein gamma/eta [K16198]
138373977: retinoblastoma-like protein 2 [K16332]
CRTC2 (138389959): CREB-regulated transcription coactivator 2 [K16333]
THEM4 (138390003): acyl-coenzyme A thioesterase THEM4 [K16339; EC 3.1.2.2]
BCL2L11 (138399882): Bcl-2-like protein 11 [K16341]
THBS1 (138393562): thrombospondin 1 [K16857]
VEGFB (138384649): vascular endothelial growth factor B [K16858]
PGF (138380732): placenta growth factor [K16859]
PDGFB (138396609): platelet-derived growth factor subunit B [K17386]
FGF1 (138393102): fibroblast growth factor 1 [K18496]
COL2A1 (138397495): collagen type II alpha [K19719]
PIK3CG (138377208): phosphatidylinositol-4,5-bisphosphate 3-kinase catalytic subunit gamma [K21289; EC 2.7.1.153]
PIK3R6 (138392533): phosphoinositide-3-kinase regulatory subunit 5/6 [K21290]
PIK3R5 (138392534): phosphoinositide-3-kinase regulatory subunit 5/6 [K21290]
FGF23 (138396770): fibroblast growth factor 23 [K22428]
FGF19 (138384665): fibroblast growth factor 19 [K22603]
PKN2 (138389665): serine/threonine-protein kinase N2 [K23691; EC 2.7.11.13]
NRTN (138401516): neurturin [K25414]
ARTN (138389467): artemin [K25415]
PSPN (138401440): persephin [K25416]
